Naphthalene degradation - Clostridium cadaveris
KEGG pathway ccaa00626
Organism: Clostridium cadaveris (Prokaryotes > Bacteria > Clostridia > Clostridium)
Projected from a reference pathway through KEGG orthologs, so not all of it need apply to this organism.
Class: Metabolism > Xenobiotics biodegradation and metabolism

## Reactions
- 1-Hydroxymethylnaphthalene => 1-Naphthaldehyde. 1-Hydroxymethylnaphthalene + NAD+ <=> 1-Naphthaldehyde + NADH + H+ (R06917, EC 1.1.1.1). Catalysed by acetaldehyde dehydrogenase / alcohol dehydrogenase: adhE (KQH81_09765).
- (2-Naphthyl)methanol => 2-Naphthaldehyde. (2-Naphthyl)methanol + NAD+ <=> 2-Naphthaldehyde + NADH + H+ (R06927, EC 1.1.1.1). Catalysed by acetaldehyde dehydrogenase / alcohol dehydrogenase: adhE.
